Quinolate metabolism in Dromaius novaehollandiae

Class: Secondary metabolite metabolism. Proteins placed by automatic annotation (unreviewed entries).

Member: aminocarboxymuconate-semialdehyde decarboxylase (EC 4.1.1.45). Genes: ACMSD (A0A8C4J6E4)
  (2Z,4Z)-2-amino-3-carboxymuconate 6-semialdehyde + H(+) = 2-aminomuconate 6-semialdehyde + CO2 [RHEA:16557]
